Lycopene biosynthesis in Rhodamnia argentea

Class: Carotenoid biosynthesis. Proteins placed by automatic annotation (unreviewed entries).

Member: 15-cis-phytoene desaturase (EC 1.3.5.5). Genes: LOC115757191 (A0A8B8R1C7)
  2 a plastoquinone + 15-cis-phytoene = 9,9',15-tri-cis-zeta-carotene + 2 a plastoquinol [RHEA:30287]
Member: 9,9'-di-cis-zeta-carotene desaturase (EC 1.3.5.6). Genes: LOC115743937 (A0A8B8PJ36)
  9,9'-di-cis-zeta-carotene + 2 a quinone = 7,7',9,9'-tetra-cis-lycopene + 2 a quinol [RHEA:30955]
Member: prolycopene isomerase (EC 5.2.1.13). Genes: LOC115726659 (A0A8B8MPJ1)
  7,7',9,9'-tetra-cis-lycopene = all-trans-lycopene [RHEA:30971]
